Organism: Mycobacterium gastri. Proteins placed by automatic annotation (unreviewed entries).

Sub-pathway: 7,8-diaminononanoate from 8-amino-7-oxononanoate (SAM route)
Step 1 of 1: adenosylmethionine--8-amino-7-oxononanoate transaminase (EC 2.6.1.62). Genes: bioA (AWC07_24325, A0A1X1VY55)
  (8S)-8-amino-7-oxononanoate + S-adenosyl-L-methionine = S-adenosyl-4-methylsulfanyl-2-oxobutanoate + (7R,8S)-7,8-diammoniononanoate [RHEA:16861]

Sub-pathway: biotin from 7,8-diaminononanoate
Step 1 of 2: dethiobiotin synthase (EC 6.3.3.3). Genes: bioD (AWC07_24335, A0A1X1VY69)
  (7R,8S)-7,8-diammoniononanoate + CO2 + ATP = (4R,5S)-dethiobiotin + ADP + phosphate + 3 H(+) [RHEA:15805]
Step 2 of 2: biotin synthase (EC 2.8.1.6). Genes: bioB (AWC07_24360, A0A1X1VYA9)
  (4R,5S)-dethiobiotin + (sulfur carrier)-SH + 2 reduced [2Fe-2S]-[ferredoxin] + 2 S-adenosyl-L-methionine = (sulfur carrier)-H + biotin + 2 5'-deoxyadenosine + 2 L-methionine + 2 oxidized [2Fe-2S]-[ferredoxin] [RHEA:22060]

Pathway: biotin biosynthesis (cofactor biosynthesis) in Mycobacterium gastri.
